abscisic acid biosynthesis

Organism: Lactuca sativa
Source: LettuceCyc enzyme list, placed on PMN pathways by enzyme name (computationally predicted pathway/genome database)

Reaction steps:
1. violaxanthin => trans-neoxanthin (EC 5.3.99.9; RXN1F-155)
   enzyme: neoxanthin synthase, encoded by LSAT_1_V5_GN_3_79761
2. trans-neoxanthin => 9'-cis-neoxanthin (EC 5.2.1; RXN-8074)
   no enzyme is linked to this step in the database
3. 9'-cis-neoxanthin + dioxygen => 2-cis,4-trans-xanthoxin + (3S,5R,6R)-3,5-dihydroxy-6,7-didehydro-5,6-dihydro-12'-apo-β-caroten-12'-al (EC 1.13.11.51; RXN-698)
   enzyme: 9-cis-epoxycarotenoid dioxygenase, encoded by LSAT_1_V5_GN_5_64880, LSAT_1_V5_GN_5_120740, LSAT_1_V5_GN_7_100040, LSAT_1_V5_GN_6_24381, LSAT_1_V5_GN_3_26320, LSAT_1_V5_GN_6_71300, LSAT_1_V5_GN_6_63581, LSAT_1_V5_GN_6_15161, LSAT_1_V5_GN_7_28540, LSAT_1_V5_GN_1_6181, LSAT_1_V5_GN_3_26280, LSAT_1_V5_GN_9_101981, LSAT_1_V5_GN_1_44240
4. 2-cis,4-trans-xanthoxin + NAD+ => (+)-cis-abscisic aldehyde + NADH + H+ (EC 1.1.1.288; 1.1.1.288-RXN)
   enzyme: xanthoxin dehydrogenase, encoded by LSAT_1_V5_GN_5_45800, LSAT_1_V5_GN_6_7481, LSAT_1_V5_GN_9_39540, LSAT_1_V5_GN_9_38381, LSAT_1_V5_GN_2_105900
5. (+)-cis-abscisic aldehyde + H2O + dioxygen => H+ + 2-cis-abscisate + hydrogen peroxide (EC 1.2.3.14; 1.2.3.14-RXN)
   no enzyme is linked to this step in the database

Genes (19): LSAT_1_V5_GN_3_79761, LSAT_1_V5_GN_5_64880, LSAT_1_V5_GN_5_120740, LSAT_1_V5_GN_7_100040, LSAT_1_V5_GN_6_24381, LSAT_1_V5_GN_3_26320, LSAT_1_V5_GN_6_71300, LSAT_1_V5_GN_6_63581, LSAT_1_V5_GN_6_15161, LSAT_1_V5_GN_7_28540, LSAT_1_V5_GN_1_6181, LSAT_1_V5_GN_3_26280, LSAT_1_V5_GN_9_101981, LSAT_1_V5_GN_1_44240, LSAT_1_V5_GN_5_45800, LSAT_1_V5_GN_6_7481, LSAT_1_V5_GN_9_39540, LSAT_1_V5_GN_9_38381, LSAT_1_V5_GN_2_105900

Identifier: PWY-695
Synonyms: ABA synthesis
Pathway class: Abscisic Acid Biosynthesis
Linked pathways: 2-cis-abscisate -> abscisic acid degradation to phaseic acid -> abscisic acid degradation by glucosylation
Expected taxonomic range: Embryophyta
Evidence in the reference record: experimental
References: PMID 15862093, 12692318

Summary (from the reference record of this pathway):
Abscisic acid was initially thought to induce abscission of leaves. Now, however, abscission is known to be regulated by ethylene. Accumulation of ABA during seed development has been associated with maturation of the seed, development of desiccation tolerance and suppression of vivipary. Rapid increases of ABA has also been linked to water stress-induced closure of stomata. (Buchanan et al, Biochemistry and Molecular Biology of Plants).
